Organism: Methylobacterium currus. Proteins placed by automatic annotation (unreviewed entries).

Member: trehalose-phosphatase (EC 3.1.3.12). Genes: otsB (DA075_25600, A0A2R4WQM9)
  alpha,alpha-trehalose 6-phosphate + H2O = alpha,alpha-trehalose + phosphate [RHEA:23420]
Other members. Genes: treZ (DA075_21495, A0A2R4WNP7)

Pathway: trehalose biosynthesis (glycan biosynthesis) in Methylobacterium currus.
